A KEGG organism pathway
Organism: Dichelobacter nodosus (Prokaryotes > Bacteria > other Gammaproteobacteria > Dichelobacter)
Projected from a reference pathway through KEGG orthologs, so not all of it need apply to this organism.

## Genes
mfd (DNO_0689): transcription-repair coupling factor [K03723; EC 5.6.2.4]
uvrA (DNO_0076): excinuclease ABC, A subunit [K03701]
uvrB (DNO_0558): excinuclease ABC, B subunit [K03702]
uvrC (DNO_0305): excinuclease ABC, C subunit [K03703]
uvrD-1 (DNO_0164): DNA helicase II [K03657; EC 5.6.2.4]
polA (DNO_0206): DNA polymerase I [K02335; EC 2.7.7.7]
ligA (DNO_0389): DNA ligase, NAD-dependent [K01972; EC 6.5.1.2]

This pathway is Nucleotide excision repair - Dichelobacter nodosus.
KEGG pathway dno03420
Class: Genetic Information Processing > Replication and repair
